# Solute transport > carrier-mediated transport > MFS superfamily > organic phosphate/glycerol-3-phosphate permease (G3P)

Organism: Brassica napus
Source: MapMan bin assignment (PLAZA 5.0)

Genes assigned to this bin (17):
- A01p09630
- A01p16490
- A03p50530
- A04p28730
- A06p20250
- A07p04010
- A08p11070
- A08p13220
- A09p19260
- A10p29150
- C01p11200
- C01p20700
- C03p71520
- C04p26810
- C04p53500
- C07p06370
- C07p48850

Identifier: 24.2.2.8
Parent bin: Solute transport > carrier-mediated transport > MFS superfamily
